Organism: Altererythrobacter xiamenensis. Proteins placed by automatic annotation (unreviewed entries).

Sub-pathway: GMP from XMP (L-Gln route)
Step 1 of 1: GMP synthase (glutamine-hydrolyzing) (EC 6.3.5.2). Genes: guaA (SAMN06297468_3000, A0A1Y6FRI5)
  XMP + L-glutamine + ATP + H2O = GMP + L-glutamate + AMP + diphosphate + 2 H(+) [RHEA:11680]

Pathway: GMP biosynthesis (purine metabolism) in Altererythrobacter xiamenensis.
